Purine nucleoside salvage in Calderihabitans maritimus

Class: Purine metabolism. Proteins placed by automatic annotation (unreviewed entries).

Member: purine-nucleoside phosphorylase (EC 2.4.2.1). Genes: KKC1_02060 (A0A1Z5HNF6)
  a purine D-ribonucleoside + phosphate = a purine nucleobase + alpha-D-ribose 1-phosphate [RHEA:19805]
